Organism: Thermus thermophilus HB8. Proteins placed by automatic annotation (unreviewed entries).

Sub-pathway: glutaryl-CoA from L-lysine
Step 6 of 6: dihydrolipoyllysine-residue succinyltransferase (EC 2.3.1.61). Genes: TTHA0288 (Q5SLK5)
  N(6)-[(R)-dihydrolipoyl]-L-lysyl-[protein] + succinyl-CoA = N(6)-[(R)-S(8)-succinyldihydrolipoyl]-L-lysyl-[protein] + CoA [RHEA:15213]

Pathway: L-lysine degradation via saccharopine pathway (amino-acid degradation) in Thermus thermophilus HB8.
